EMBL GEMs Methyloceanibacter methanicus R 67174: Histidine metabolism
Organism: Methyloceanibacter methanicus R 67174
11 reactions and 11 genes.
The model file names no subsystems; reactions are grouped by the subsystem or pathway that their identifiers have in BiGG, VMH, KEGG or MetaCyc, so a group may be only a fragment of its pathway.

- H2O + N-Formyl-L-glutamate => Formate + L-Glutamate + 2 H+ in the cytosol. N-Formyl-L-glutamate amidohydrolase (EC 3.5.1.68), encoded by WP_069437144.1.
- L-Glutamate + 3-(Imidazol-4-yl)-2-oxopropyl phosphate => 2-Oxoglutarate + L-Histidinol phosphate in the cytosol. Histidinol-phosphate transaminase (EC 2.6.1.9), encoded by WP_069436541.1.
- H2O + L-Histidinol phosphate => L-Histidinol + Phosphate in the cytosol. Histidinol-phosphatase (EC 3.1.3.15), encoded by WP_069437089.1.
- H2O + L-Histidinol + 2 NAD+ => 3 H+ + L-Histidine + 2 NADH in the cytosol. Histidinol dehydrogenase (EC 1.1.1.23), encoded by WP_083240488.1.
- ATP + Alpha-D-Ribose 5-phosphate <=> AMP + H+ + 5-Phospho-alpha-D-ribose 1-diphosphate in the cytosol. Phosphoribosylpyrophosphate synthetase (EC 2.7.6.1), no gene assigned.
- ATP + 5-Phospho-alpha-D-ribose 1-diphosphate => Diphosphate + 1-(5-Phosphoribosyl)-ATP in the cytosol. ATP phosphoribosyltransferase (EC 2.4.2.17), encoded by WP_069436964.1.
- H2O + 1-(5-Phosphoribosyl)-ATP => H+ + Diphosphate + 1-(5-Phosphoribosyl)-AMP in the cytosol. Phosphoribosyl-ATP pyrophosphatase (EC 3.6.1.31), encoded by WP_069438184.1.
- H2O + 1-(5-Phosphoribosyl)-AMP => 1-(5-Phosphoribosyl)-5-[(5-phosphoribosylamino)methylideneamino]imidazole-4-carboxamide in the cytosol. Phosphoribosyl-AMP cyclohydrolase (EC 3.5.4.19), encoded by WP_069438184.1.
- 1-(5-Phosphoribosyl)-5-[(5-phosphoribosylamino)methylideneamino]imidazole-4-carboxamide <=> 5-[(5-phospho-1-deoxyribulos-1-ylamino)methylideneamino]-1-(5-phosphoribosyl)imidazole-4-carboxamide in the cytosol. 1-(5-phosphoribosyl)-5-[(5-phosphoribosylamino)methylideneamino)imidazole-4-carboxamide isomerase (EC 5.3.1.16), encoded by WP_069436026.1 or WP_069437615.1.
- L-Glutamine + 5-[(5-phospho-1-deoxyribulos-1-ylamino)methylideneamino]-1-(5-phosphoribosyl)imidazole-4-carboxamide => 5-Amino-1-(5-Phospho-D-ribosyl)imidazole-4-carboxamide + D-erythro-1-(Imidazol-4-yl)glycerol 3-phosphate + L-Glutamate + H+ in the cytosol. Imidazole-glycerol-3-phosphate synthase (EC 4.1.3.-), encoded by WP_069436027.1 or (WP_069436025.1 and WP_069436027.1).
- D-erythro-1-(Imidazol-4-yl)glycerol 3-phosphate => H2O + 3-(Imidazol-4-yl)-2-oxopropyl phosphate in the cytosol. Imidazoleglycerol-phosphate dehydratase (EC 4.2.1.19), encoded by WP_069436023.1.